# Sulfur relay system - Loigolactobacillus coryniformis subsp. torquens
KEGG pathway lcy04122
Organism: Loigolactobacillus coryniformis subsp. torquens (Prokaryotes > Bacteria > Bacilli > Loigolactobacillus)
Genes are placed on KEGG's reference pathway by orthology. The organism may not use every step.
Class: Genetic Information Processing > Folding, sorting and degradation

Interactions and regulation (reference wiring, genes placed by orthology)
LC20004_00990 [moaD] binds LC20004_01090 [moeB].
LC20004_00990 [moaD] activates LC20004_00985 [MOCS2B].
LC20004_04440 [ynjE] is linked to LC20004_06360 [iscS]/LC20004_06580 [iscS] (relation type not given).
LC20004_06360 [iscS]/LC20004_06580 [iscS] activates LC20004_01090 [moeB].
LC20004_06360 [iscS]/LC20004_06580 [iscS] activates LC20004_06365 [thiI].

Genes
LC20004_06360: aminotransferase V [K04487; EC 2.8.1.7]
LC20004_06580: cysteine desulfurase NifS [K04487; EC 2.8.1.7]
LC20004_06590: tRNA 2-thiouridine(34) synthase MnmA [K00566; EC 2.8.1.13]
LC20004_00985: molybdenum cofactor biosynthesis protein E [K03635; EC 2.8.1.12]
LC20004_00995: cyclic pyranopterin phosphate synthase [K03639; EC 4.1.99.22]
LC20004_00990: molybdopterin converting factor [K03636]
LC20004_04440: hypothetical protein [K21028; EC 2.8.1.11]
LC20004_01090: molybdopterin biosynthesis protein MoeB [K21029; EC 2.7.7.80]
LC20004_01070: molybdenum cofactor biosynthesis protein C [K03637; EC 4.6.1.17]
LC20004_01085: molybdenum cofactor biosynthesis protein [K03638; EC 2.7.7.75]
LC20004_06365: tRNA 4-thiouridine(8) synthase ThiI [K03151; EC 2.8.1.4]
